# Protein biosynthesis > aminoacyl-tRNA synthetase activities > alanine-tRNA ligase

Organism: Chenopodium quinoa
Source: MapMan bin assignment (PLAZA 5.0)

Genes assigned to this bin (6):
AUR62009961, AUR62015043, AUR62028574, LOC110701884, LOC110729342, LOC110738613

Identifier: 17.2.1
Parent bin: Protein biosynthesis > aminoacyl-tRNA synthetase activities
